TCA cycle, glyoxylate bypass in Entomomonas asaccharolytica F2A

Genome GCF_016653615.1 (Gammaproteobacteria); 2 of 2 orthologous groups present.

- AceA, Isocitrate lyase (COG2224; EC 4.1.3.1): JHT90_RS09535 (WP_201090547.1, 435 aa)
- AceB, Malate synthase (COG2225; EC 2.3.3.9): JHT90_RS09530 (WP_201090546.1, 522 aa)
